Gut microbiome atlas model msp_1866: Aminoacyl-tRNA biosynthesis
Organism: unclassified Clostridium (metagenomic species pangenome msp_1866)
12 reactions.
The model file names no subsystems; reactions are grouped by the subsystem or pathway that their identifiers have in BiGG, VMH, KEGG or MetaCyc, so a group may be only a fragment of its pathway.

1. L-Arginine:tRNA(Arg) ligase (AMP-forming), EC 6.1.1.19
   ATP + L-Arginine + H+ + tRNA(Arg) => PPi + AMP + L-Arginyl-tRNA  (cytosol)

2. L-Asparagine:tRNA(Asn) ligase (AMP-forming), EC 6.1.1.22
   ATP + H+ + L-Asparagine + tRNA(Asn) => PPi + AMP + Asn-tRNA(Asn)  (cytosol)

3. L-Cysteine:tRNA(Cys) ligase (AMP-forming), EC 6.1.1.16
   ATP + H+ + L-Cysteine + tRNA(Cys) => PPi + AMP + L-Cysteinyl-tRNA(Cys)  (cytosol)

4. L-Glutamine:tRNA(Gln) ligase (AMP-forming), EC 6.1.1.18
   ATP + L-Glutamine + H+ + tRNA(Gln) => PPi + AMP + Gln-tRNA(Gln)  (cytosol)

5. Glycine:tRNA(Gly) ligase (AMP-forming), EC 6.1.1.14
   ATP + Glycine + H+ + tRNA(Gly) => PPi + AMP + Glycyl-tRNA(Gly)  (cytosol)

6. L-Isoleucine:tRNA(Ile) ligase (AMP-forming), EC 6.1.1.5
   ATP + H+ + L-Isoleucine + tRNA(Ile) => PPi + AMP + L-Isoleucyl-tRNA(Ile)  (cytosol)

7. L-Methionine:tRNAMet ligase (AMP-forming), EC 6.1.1.10
   ATP + L-Methionine + H+ + tRNA(Met) => PPi + AMP + L-Methionyl-tRNA  (cytosol)

8. L-Phenylalanine:tRNA(Ala) ligase (AMP-forming), EC 6.1.1.20
   ATP + L-Phenylalanine + H+ + tRNA(Phe) => PPi + AMP + L-Phenylalanyl-tRNA(Phe)  (cytosol)

9. L-Proline:tRNA(Pro) ligase (AMP-forming), EC 6.1.1.15
   ATP + H+ + L-Proline + tRNA(Pro) => PPi + AMP + L-Prolyl-tRNA(Pro)  (cytosol)

10. L-Serine:tRNA(Ser) ligase (AMP-forming), EC 6.1.1.11
   ATP + L-Serine + tRNA(Ser) => PPi + AMP + L-Seryl-tRNA(Ser)  (cytosol)

11. L-Threonine:tRNA(Thr) ligase (AMP-forming), EC 6.1.1.3
   ATP + L-Threonine + tRNA(Thr) => PPi + AMP + L-Threonyl-tRNA(Thr)  (cytosol)

12. L-Valine:tRNAVal ligase (AMP-forming), EC 6.1.1.9
   ATP + H+ + L-Valine + tRNA(Val) => PPi + AMP + L-Valyl-tRNA(Val)  (cytosol)